AGORA2 Paeniclostridium sordellii R32668: Biotin metabolism
Organism: Paeniclostridium sordellii R32668
5 reactions and 7 genes.
Reactions are grouped by the subsystem they have in other AGORA2 strains.

- L-alanine + proton + Pimeloyl-CoA <=> 8-Amino-7-oxononanoate + Carbon dioxide + Coenzyme A in the cytoplasm. 8-amino-7-oxononanoate synthase (EC 2.3.1.47), encoded by Paeniclostridium_sordellii_R32668__.RAST.CDS.2052.
- 8-Amino-7-oxononanoate + S-Adenosyl-L-methionine <=> S-Adenosyl-4-methylthio-2-oxobutanoate + 7,8-Diaminononanoate in the cytoplasm. adenosylmethionine-8-amino-7-oxononanoate transaminase (EC 2.6.1.62), encoded by Paeniclostridium_sordellii_R32668__.RAST.CDS.992.
- ATP + Carbon dioxide + 7,8-Diaminononanoate => ADP + Dethiobiotin + 3 proton + hydrogenphosphate in the cytoplasm. dethiobiotin synthase (EC 6.3.3.3), encoded by Paeniclostridium_sordellii_R32668__.RAST.CDS.991.
- S-Adenosyl-L-methionine + Dethiobiotin + Sulfur => Biotin + 5-Deoxyadenosine + proton + L-methionine in the cytoplasm. Biotin synthase (EC 2.8.1.6), encoded by Paeniclostridium_sordellii_R32668__.RAST.CDS.990.
- Holocarboxylase (biotin covalent bound to Lys residue of apoC) + ATP + Bicarbonate => ADP + Carboxybiotin-carboxyl-carrier protein + proton + hydrogenphosphate in the cytoplasm. biotin-carboxyl-carrier-protein:carbon-dioxide ligase (ADP-forming), encoded by Paeniclostridium_sordellii_R32668__.RAST.CDS.1495 and unknown gene and Paeniclostridium_sordellii_R32668__.RAST.CDS.1494 and Paeniclostridium_sordellii_R32668__.RAST.CDS.3287.